One subsystem of EMBL GEMs Aminobacterium colombiense DSM 12261, a genome-scale metabolic model of Aminobacterium colombiense DSM 12261: 9 reactions and 3 genes.
The model file names no subsystems; reactions are grouped by the subsystem or pathway that their identifiers have in BiGG, VMH, KEGG or MetaCyc, so a group may be only a fragment of its pathway.

1. Ketogluconate transport via diffusion  extracellular to periplasm
   2-Dehydro-D-gluconate [extracellular space] <-> 2-Dehydro-D-gluconate [periplasm]

2. Fe-enterobactin transport via ton system (extracellular)
   Fe-enterobactin [extracellular space] + H+ [periplasm] -> H+ [cytosol] + Fe-enterobactin [periplasm]

3. Guanine transport via diffusion (extracellular to periplasm)
   Guanine [extracellular space] <-> Guanine [periplasm]

4. 4-hydroxyphenylacetate transport via diffusion (extracellular to periplasm)
   4-Hydroxyphenylacetate [extracellular space] <-> 4-Hydroxyphenylacetate [periplasm]

5. KDO(2)-lipid IV A transport via vector (periplasm to extracellular)
   KDO(2)-lipid IV(A) [periplasm] -> KDO(2)-lipid IV(A) [extracellular space]

6. Novobiocin transport via diffusion (extracellular to periplasm)
   Novobiocin [extracellular space] <-> Novobiocin [periplasm]
   Genes: none (spontaneous)

7. Novobiocin transport via TolC system
   H+ [periplasm] + Novobiocin [periplasm] -> H+ [cytosol] + Novobiocin [extracellular space]
   Genes: AMICO_RS06195 [WP_013048601_1] and AMICO_RS06200 [WP_013048602_1] and AMICO_RS06205 [WP_013048603_1]

8. Rifampin transport via diffusion (extracellular to periplasm)
   Rifampin [extracellular space] <-> Rifampin [periplasm]
   Genes: none (spontaneous)

9. Rifampin transport via TolC system
   H+ [periplasm] + Rifampin [periplasm] -> H+ [cytosol] + Rifampin [extracellular space]
   Genes: AMICO_RS06195 [WP_013048601_1] and AMICO_RS06200 [WP_013048602_1] and AMICO_RS06205 [WP_013048603_1]

Genes: AMICO_RS06195, AMICO_RS06200, AMICO_RS06205

Subsystem: Transport, Outer Membrane